Organism: Musa acuminata
Source: MapMan bin assignment (PLAZA 5.0)

Acids (22):
Ma02_g22830 Ma03_g27120 Ma04_g37810 Ma05_g15910 Ma06_g10580 Ma06_g20790 Ma06_g35490 Ma07_g02330 Ma07_g12140 Ma08_g02290 Ma08_g23510 Ma08_g31180 Ma09_g04400 Ma10_g05880 Ma10_g13680 Ma10_g28570 Ma10_g28800 Ma11_g00030 Ma11_g04910 Ma11_g14880 Ma11_g18670 Ma11_g23060

Histidine (12):
Ma02_g16050, Ma04_g30950, Ma06_g17860, Ma06_g21320, Ma08_g16220, Ma08_g26240, Ma09_g03690, Ma09_g09830, Ma09_g09840, Ma09_g28240, Ma10_g24050, Ma11_g06430

Arginine and ornithine transporter (1):
Ma04_g39800

MapMan bin: Amino acid metabolism > biosynthesis > glutamate family
Identifier: 4.1.1
Parent bin: Amino acid metabolism > biosynthesis
Child terms with annotated genes: Amino acid metabolism > biosynthesis > glutamate family > glutamate-derived amino acids (22); Amino acid metabolism > biosynthesis > glutamate family > histidine (12); Amino acid metabolism > biosynthesis > glutamate family > arginine and ornithine transporter (1)
